Organism: Roseinatronobacter ekhonensis. Proteins placed by automatic annotation (unreviewed entries).

Member: anhydro-N-acetylmuramic acid kinase (EC 2.7.1.170). Genes: anmK (ROE7235_00679, A0A3B0MMQ0)
  1,6-anhydro-N-acetyl-beta-muramate + ATP + H2O = N-acetyl-D-muramate 6-phosphate + ADP + H(+) [RHEA:24952]

Pathway: peptidoglycan recycling (cell wall biogenesis) in Roseinatronobacter ekhonensis.
